Organism: Thermomicrobium roseum DSM 5159. Proteins placed by automatic annotation (unreviewed entries).

Sub-pathway: coproporphyrinogen-III from 5-aminolevulinate
Step 1 of 4: porphobilinogen synthase (EC 4.2.1.24). Genes: hemB (trd_1124, B9L0Q3)
  2 5-aminolevulinate = porphobilinogen + 2 H2O + H(+) [RHEA:24064]
Step 2 of 4: hydroxymethylbilane synthase (EC 2.5.1.61). Genes: hemD (trd_1125, B9L0Q4)
  4 porphobilinogen + H2O = hydroxymethylbilane + 4 NH4(+) [RHEA:13185]
Step 4 of 4: uroporphyrinogen decarboxylase (EC 4.1.1.37). Genes: hemE (trd_1384, B9L2I2)
  uroporphyrinogen III + 4 H(+) = coproporphyrinogen III + 4 CO2 [RHEA:19865]

Pathway: protoporphyrin-IX biosynthesis (porphyrin-containing compound metabolism) in Thermomicrobium roseum DSM 5159.
